MapMan bin: Coenzyme metabolism > molybdenum cofactor biosynthesis
Species: Pisum sativum
Database: MapMan bin assignment (PLAZA 5.0)
Identifier: 7.1
Parent bin: Coenzyme metabolism
Child terms with annotated genes: Coenzyme metabolism > molybdenum cofactor biosynthesis > precursor Z biosynthesis (2); Coenzyme metabolism > molybdenum cofactor biosynthesis > molybdopterin biosynthesis (3); Coenzyme metabolism > molybdenum cofactor biosynthesis > molybdenum ion insertion (1); Coenzyme metabolism > molybdenum cofactor biosynthesis > modification (1)

Coenzyme metabolism > molybdenum cofactor biosynthesis > precursor Z biosynthesis (2):
Psat1g128920 Psat6g234040

Coenzyme metabolism > molybdenum cofactor biosynthesis > molybdopterin biosynthesis (3):
- Psat2g012600
- Psat5g198640
- Psat5g227400

Coenzyme metabolism > molybdenum cofactor biosynthesis > molybdenum ion insertion (1):
- Psat2g023160

Coenzyme metabolism > molybdenum cofactor biosynthesis > modification (1):
Psat7g228480
